Pectin degradation in Chryseolinea soli

Class: Glycan metabolism. Proteins placed by automatic annotation (unreviewed entries).

Sub-pathway: 2-dehydro-3-deoxy-D-gluconate from pectin
Step 4 of 5: 5-dehydro-4-deoxy-D-glucuronate isomerase (EC 5.3.1.17). Genes: kduI (D4L85_17940, A0A385SU56)
  5-dehydro-4-deoxy-D-glucuronate = 3-deoxy-D-glycero-2,5-hexodiulosonate [RHEA:23896]
